# ORUFI06G15000 targets

Organism: Oryza rufipogon
Source: PlantRegMap
Method: promoter scan with the factor's binding motif, no further support

Genes with the motif in their promoter (375):
ORUFI08G15730, ORUFI07G25510, ORUFI01G03990, ORUFI09G17520, ORUFI05G22890, ORUFI06G08500, ORUFI01G28240, ORUFI06G13150, ORUFI12G21310, ORUFI03G25250, ORUFI02G23170, ORUFI11G25500, ORUFI05G09280, ORUFI10G19220, ORUFI01G47120, ORUFI08G19060, ORUFI03G01000, ORUFI06G12680, ORUFI06G13850, ORUFI12G05790, ORUFI10G04470, ORUFI11G21220, ORUFI09G20810, ORUFI04G06550, ORUFI12G02640,
ORUFI02G17740, ORUFI09G16350, ORUFI03G13500, ORUFI04G16380, ORUFI01G27320, ORUFI08G11220, ORUFI08G02360, ORUFI01G40710, ORUFI01G10010, ORUFI07G27650, ORUFI04G09040, EPlORUG00000002776, ORUFI06G23760, ORUFI12G22080, ORUFI03G38740, EPlORUG00000001076, ORUFI03G29970, ORUFI04G30030, ORUFI01G00560, ORUFI08G20960, ORUFI03G22540, ORUFI08G02990, ORUFI03G25920, ORUFI08G07330, ORUFI11G14530,
ORUFI01G35790, EPlORUG00000001878, EPlORUG00000002781, ORUFI03G14290, ORUFI01G22800, ORUFI10G20370, ORUFI07G16950, ORUFI01G42980, ORUFI06G26920, ORUFI05G26680, ORUFI08G04250, ORUFI05G25080, ORUFI06G28910, ORUFI08G15430, ORUFI06G10700, EPlORUG00000002994, ORUFI08G21630, ORUFI12G18040, EPlORUG00000000904, ORUFI04G06210, ORUFI03G28530, EPlORUG00000000674, ORUFI04G18020, ORUFI04G16480, ORUFI07G14940,
EPlORUG00000002604, ORUFI11G21210, EPlORUG00000003142, ORUFI07G13910, ORUFI01G44980, ORUFI04G10050, ORUFI10G08240, EPlORUG00000002959, ORUFI06G00940, ORUFI02G07190, ORUFI03G19950, ORUFI03G26470, ORUFI06G26470, ORUFI12G22480, EPlORUG00000000538, ORUFI07G11690, ORUFI05G06550, ORUFI08G06880, ORUFI12G08240, ORUFI04G01760, ORUFI02G05570, ORUFI10G01920, ORUFI02G10420, ORUFI01G13770, ORUFI11G20190,
ORUFI10G18480, ORUFI04G32030, ORUFI09G16840, ORUFI01G20620, ORUFI11G00480, ORUFI02G04690, ORUFI01G23710, ORUFI05G28700, ORUFI03G17110, ORUFI07G15450, ORUFI11G13600, EPlORUG00000001176, ORUFI04G23570, ORUFI04G28260, ORUFI03G33170, ORUFI12G19940, EPlORUG00000002426, ORUFI03G08550, ORUFI09G15190, ORUFI03G19110, ORUFI01G00540, ORUFI05G27830, EPlORUG00000001759, ORUFI12G18210, ORUFI08G14550,
ORUFI01G11210, ORUFI10G10170, ORUFI08G00420, ORUFI01G05860, ORUFI02G16080, ORUFI03G23360, ORUFI11G19180, ORUFI04G26850, ORUFI02G31050, EPlORUG00000002939, ORUFI01G28830, ORUFI08G09480, ORUFI06G08370, ORUFI02G36880, ORUFI08G10800, ORUFI03G05020, ORUFI04G12370, ORUFI01G15910, ORUFI11G10380, ORUFI05G26070, ORUFI08G15750, ORUFI09G18700, ORUFI01G00800, ORUFI02G07210, ORUFI05G04000,
ORUFI10G17880, ORUFI01G08020, ORUFI04G21510, ORUFI01G05850, ORUFI03G16790, ORUFI07G01590, ORUFI02G30730, ORUFI04G30050, ORUFI10G01090, ORUFI03G17790, ORUFI02G16910, ORUFI01G37080, ORUFI04G04160, ORUFI03G05180, ORUFI05G05400, ORUFI08G09260, ORUFI03G15970, ORUFI07G28140, ORUFI12G22050, ORUFI01G37630, ORUFI02G18010, ORUFI02G13320, ORUFI09G08100, ORUFI01G22720, ORUFI07G13430,
ORUFI03G02330, ORUFI02G31890, ORUFI03G41010, ORUFI04G25450, ORUFI11G25190, ORUFI05G21080, ORUFI07G06650, ORUFI05G15810, ORUFI07G14760, ORUFI06G09120, ORUFI04G20880, ORUFI05G28760, ORUFI11G25440, ORUFI10G08370, ORUFI12G13180, ORUFI12G16270, ORUFI07G00390, ORUFI03G00860, ORUFI12G20980, EPlORUG00000000101, ORUFI03G21780, ORUFI03G36710, ORUFI05G11260, ORUFI07G19070, ORUFI08G00330,
ORUFI09G20680, ORUFI01G03250, ORUFI01G02280, ORUFI10G01660, ORUFI11G25410, ORUFI09G01210, ORUFI01G16040, ORUFI01G02810, ORUFI07G25830, ORUFI03G42480, ORUFI07G13630, ORUFI07G10950, ORUFI09G19510, ORUFI02G19370, ORUFI03G41360, ORUFI01G40890, ORUFI07G00060, ORUFI03G36290, ORUFI07G12540, ORUFI08G06450, ORUFI01G06980, EPlORUG00000000195, ORUFI03G41510, ORUFI01G28920, ORUFI05G21160,
ORUFI06G19570, ORUFI02G33580, ORUFI10G17910, ORUFI07G23840, ORUFI06G12260, ORUFI07G17220, ORUFI07G27510, ORUFI01G18060, ORUFI06G18060, ORUFI06G26540, ORUFI01G18310, ORUFI08G24350, ORUFI11G10360, ORUFI04G22930, ORUFI06G16760, ORUFI05G29270, ORUFI01G18700, ORUFI03G25600, ORUFI12G05900, ORUFI08G05450, ORUFI06G28240, ORUFI04G29160, ORUFI06G15240, ORUFI04G21460, ORUFI07G10700,
ORUFI01G40910, ORUFI10G03230, ORUFI03G27130, ORUFI01G17290, EPlORUG00000001889, ORUFI09G09640, ORUFI06G05830, ORUFI04G01770, ORUFI03G33210, ORUFI03G29040, ORUFI01G03790, ORUFI05G06800, ORUFI04G23140, ORUFI07G20940, EPlORUG00000003144, ORUFI06G03970, ORUFI04G07340, EPlORUG00000001574, ORUFI07G27370, ORUFI01G45420, ORUFI02G26210, ORUFI12G19360, ORUFI06G27180, ORUFI08G10530, ORUFI11G16220,
ORUFI02G08140, ORUFI07G19150, ORUFI07G26880, ORUFI08G15130, ORUFI06G18190, ORUFI02G08100, ORUFI04G19810, ORUFI04G23500, ORUFI07G27530, ORUFI09G10730, ORUFI05G19010, ORUFI07G02230, ORUFI08G10710, ORUFI11G13320, ORUFI01G42960, ORUFI01G06990, ORUFI12G06710, ORUFI07G01270, ORUFI12G11330, ORUFI10G11770, ORUFI01G34120, ORUFI04G19500, ORUFI03G21460, ORUFI09G09110, ORUFI12G04480,
ORUFI10G19390, ORUFI09G17650, ORUFI11G05470, ORUFI01G09820, ORUFI03G30080, ORUFI04G28350, ORUFI05G24710, ORUFI07G28400, ORUFI06G00650, ORUFI11G14500, ORUFI03G24920, ORUFI01G37940, ORUFI12G19860, ORUFI05G04340, ORUFI04G05480, EPlORUG00000002644, ORUFI02G38540, EPlORUG00000001777, ORUFI02G12380, ORUFI08G24370, ORUFI07G07130, ORUFI08G24330, ORUFI07G23370, ORUFI09G15990, ORUFI05G24260,
ORUFI12G22370, ORUFI05G01840, ORUFI09G12850, ORUFI06G02530, ORUFI11G05990, ORUFI04G01840, ORUFI11G03680, ORUFI04G02360, ORUFI06G28130, ORUFI08G22240, ORUFI12G08560, ORUFI07G04840, ORUFI03G41410, ORUFI02G26590, ORUFI04G28730, ORUFI12G22160, ORUFI03G26270, ORUFI02G07200, ORUFI05G30150, ORUFI11G21620, EPlORUG00000001128, ORUFI04G14300, ORUFI04G20070, EPlORUG00000003152, ORUFI08G12130,
ORUFI08G06230, EPlORUG00000002592, ORUFI03G02250, ORUFI03G37710, ORUFI12G20740, ORUFI03G33090, ORUFI03G05970, ORUFI11G13220, ORUFI08G12880, ORUFI06G01660, ORUFI11G21270, ORUFI11G24700, ORUFI04G11750, ORUFI08G22170, ORUFI02G30070, ORUFI01G27280, ORUFI03G02780, ORUFI05G14060, ORUFI11G21910, ORUFI06G19860, ORUFI11G19720, ORUFI02G02070, ORUFI11G12650, ORUFI08G11230, ORUFI03G30810
